Lipopolysaccharide biosynthesis in Pirellula staleyi DSM 6068

Class: Bacterial outer membrane biogenesis. Proteins placed by automatic annotation (unreviewed entries).

Member: 3-deoxy-8-phosphooctulonate synthase (EC 2.5.1.55). Genes: kdsA (Psta_3993, D2R236)
  D-arabinose 5-phosphate + phosphoenolpyruvate + H2O = 3-deoxy-alpha-D-manno-2-octulosonate-8-phosphate + phosphate [RHEA:14053]
Member: 3-deoxy-manno-octulosonate cytidylyltransferase (EC 2.7.7.38). Genes: kdsB (Psta_0160, D2R0I8)
  3-deoxy-alpha-D-manno-oct-2-ulosonate + CTP = CMP-3-deoxy-beta-D-manno-octulosonate + diphosphate [RHEA:23448]
